Organism: Sulfuricurvum kujiense DSM 16994, genome GCF_000183725.1 (Campylobacterota); 6 of 9 orthologous groups of one pathway present.

- NadB, Aspartate oxidase (COG0029; EC 1.4.3.16): SULKU_RS01675 (WP_013459193.1, 480 aa)
- NadA, Quinolinate synthase (COG0379; EC 2.5.1.72): SULKU_RS02240 (WP_041666719.1, 332 aa)
- NadC, Nicotinate-nucleotide pyrophosphorylase (COG0157; EC 2.4.2.19): SULKU_RS02245 (WP_013459304.1, 271 aa), SULKU_RS05750 (WP_013460001.1, 282 aa)
- NadD, Nicotinate mononucleotide adenylyltransferase (COG1057; EC 2.7.7.18): SULKU_RS01465 (WP_013459150.1, 177 aa)
- NadE, NAD+ synthase (COG0171; EC 6.3.1.5): SULKU_RS07960 (WP_013460438.1, 266 aa)
- PncC, Nicotinamide mononucleotide deamidase (COG1546; EC 3.5.1.42): SULKU_RS04005 (WP_013459648.1, 363 aa)
Not found in this genome: PncB (COG1488), NadR (COG1056), NadR3 (COG3172)

Pathway or system: NAD biosynthesis.
